Organism: Saitoella complicata NRRL Y-17804. Proteins placed by automatic annotation (unreviewed entries).

Sub-pathway: L-glutamate from 2-oxoglutarate and L-glutamine (NADP(+) route)
Step 1 of 1: glutamate synthase (NADPH) (EC 1.4.1.13); glutamate synthase (NADH) (EC 1.4.1.14). Genes: G7K_0464-t1 (A0A0E9N8T3)
  2 L-glutamate + NADP(+) = L-glutamine + 2-oxoglutarate + NADPH + H(+) [RHEA:15501]
  2 L-glutamate + NAD(+) = L-glutamine + 2-oxoglutarate + NADH + H(+) [RHEA:13753]

Pathway: L-glutamate biosynthesis via GLT pathway (amino-acid biosynthesis) in Saitoella complicata NRRL Y-17804.
